EMBL GEMs Acidithiobacillus thiooxidans ATCC 19377: Glutamate metabolism
Organism: Acidithiobacillus thiooxidans ATCC 19377
4 reactions and 6 genes.
The model file names no subsystems; reactions are grouped by the subsystem or pathway that their identifiers have in BiGG, VMH, KEGG or MetaCyc, so a group may be only a fragment of its pathway.

1. Glutamine synthetase, EC 6.3.1.2
   ATP + L-Glutamate + Ammonium => ADP + L-Glutamine + H+ + Phosphate  (cytosol)
   Genes: WP_010641150.1

2. Glutaminase, EC 6.3.5.5
   L-Glutamine + H2O => L-Glutamate + Ammonium  (cytosol)
   Genes: WP_010637945.1

3. Glutamate Decarboxylase, EC 4.1.1.15
   L-Glutamate + H+ => 4-Aminobutanoate + CO2  (cytosol)
   Genes: WP_010639100.1 or WP_010641187.1

4. Glutamate synthase (NADPH), EC 1.4.1.13
   2-Oxoglutarate + L-Glutamine + H+ + NADPH => 2 L-Glutamate + NADP+  (cytosol)
   Genes: WP_010642251.1 and WP_010642253.1

Genes: WP_010641150.1, WP_010639100.1, WP_010641187.1, WP_010637945.1, WP_010642251.1, WP_010642253.1